Organism: Holdemanella porci. Proteins placed by automatic annotation (unreviewed entries).

Sub-pathway: isopentenyl diphosphate from 1-deoxy-D-xylulose 5-phosphate
Step 1 of 6: 1-deoxy-D-xylulose-5-phosphate reductoisomerase (EC 1.1.1.267). Genes: dxr (FYJ55_08270, A0A6N7VJ32)
  2-C-methyl-D-erythritol 4-phosphate + NADP(+) = 1-deoxy-D-xylulose 5-phosphate + NADPH + H(+) [RHEA:13717]
Step 2 of 6: 2-C-methyl-D-erythritol 4-phosphate cytidylyltransferase (EC 2.7.7.60). Genes: ispD (FYJ55_10020, A0A6N7V4F8)
  2-C-methyl-D-erythritol 4-phosphate + CTP + H(+) = 4-CDP-2-C-methyl-D-erythritol + diphosphate [RHEA:13429]
Step 3 of 6: 4-(cytidine 5'-diphospho)-2-C-methyl-D-erythritol kinase (EC 2.7.1.148). Genes: ispE (FYJ55_07655, A0A6N7VJU5)
  4-CDP-2-C-methyl-D-erythritol + ATP = 4-CDP-2-C-methyl-D-erythritol 2-phosphate + ADP + H(+) [RHEA:18437]
Step 4 of 6: 2-C-methyl-D-erythritol 2,4-cyclodiphosphate synthase (EC 4.6.1.12). Genes: ispF (FYJ55_09745, A0A6N7V4B1)
  4-CDP-2-C-methyl-D-erythritol 2-phosphate = 2-C-methyl-D-erythritol 2,4-cyclic diphosphate + CMP [RHEA:23864]
Step 5 of 6: (E)-4-hydroxy-3-methylbut-2-enyl-diphosphate synthase (flavodoxin) (EC 1.17.7.3). Genes: ispG (FYJ55_00590, A0A6N7UZE6)
  (2E)-4-hydroxy-3-methylbut-2-enyl diphosphate + oxidized [flavodoxin] + H2O + 2 H(+) = 2-C-methyl-D-erythritol 2,4-cyclic diphosphate + reduced [flavodoxin] [RHEA:43604]
Step 6 of 6: 4-hydroxy-3-methylbut-2-enyl diphosphate reductase (EC 1.17.7.4). Genes: ispH (FYJ55_00575, A0A6N7V021)
  isopentenyl diphosphate + 2 oxidized [2Fe-2S]-[ferredoxin] + H2O = (2E)-4-hydroxy-3-methylbut-2-enyl diphosphate + 2 reduced [2Fe-2S]-[ferredoxin] + 2 H(+) [RHEA:24488]
  dimethylallyl diphosphate + 2 oxidized [2Fe-2S]-[ferredoxin] + H2O = (2E)-4-hydroxy-3-methylbut-2-enyl diphosphate + 2 reduced [2Fe-2S]-[ferredoxin] + 2 H(+) [RHEA:24825]

Pathway: isopentenyl diphosphate biosynthesis via DXP pathway (isoprenoid biosynthesis) in Holdemanella porci.
